Methionine biosynthesis in Ruficoccus ZRK36

Genome GCF_019603315.1 (Verrucomicrobiota); 7 of 10 orthologous groups present.

- ThrA, Homoserine dehydrogenase (COG0460; EC 1.1.1.3): K0V07_RS14180 (WP_220622042.1, 445 aa)
  (1) L-homoserine + NAD(+) = L-aspartate 4-semialdehyde + NADH + H(+). (2) L-homoserine + NADP(+) = L-aspartate 4-semialdehyde + NADPH + H(+)
- MetC, Cystathionine gamma-synthase (COG0626; EC 2.5.1.48): K0V07_RS01645 (WP_220622789.1, 493 aa)
  O-succinyl-L-homoserine + L-cysteine = L,L-cystathionine + succinate + H(+)
- MET2, Homoserine O-acetyltransferase (COG2021; EC 2.3.1.31): K0V07_RS05565 (WP_220623548.1, 389 aa)
  L-homoserine + acetyl-CoA = O-acetyl-L-homoserine + CoA
- MET17, O-acetylhomoserine sulfhydrylase (COG2873; EC 2.5.1.49): K0V07_RS14790 (WP_220622161.1, 436 aa)
  O-acetyl-L-homoserine + methanethiol = L-methionine + acetate + H(+)
- MetH1, Methionine synthase I (cobalamin-dependent), methyltransferase domain (COG0646; EC 2.1.1.13): K0V07_RS06450 (WP_220623721.1, 361 aa)
  (6S)-5-methyl-5,6,7,8-tetrahydrofolate + L-homocysteine = (6S)-5,6,7,8-tetrahydrofolate + L-methionine
- MetH2, Methionine synthase I, cobalamin-binding domain (COG1410; EC 2.1.1.13): K0V07_RS06445 (WP_220623720.1, 894 aa)
  (6S)-5-methyl-5,6,7,8-tetrahydrofolate + L-homocysteine = (6S)-5,6,7,8-tetrahydrofolate + L-methionine
- MetK, S-adenosylmethionine synthetase (COG0192; EC 2.5.1.6): K0V07_RS10335 (WP_220621311.1, 395 aa)
  L-methionine + ATP + H2O = S-adenosyl-L-methionine + phosphate + diphosphate
Not found in this genome: MetA (COG1897), MetE (COG0620), MetK2 (COG1812)
